Purine and Pyrimidine Biosynthesis in Salinimonas chungwhensis DSM 16280
Subsystem of EMBL GEMs Salinimonas chungwhensis DSM 16280, a genome-scale metabolic model of Salinimonas chungwhensis DSM 16280. It holds 24 reactions and 23 genes.
The model file names no subsystems; reactions are grouped by the subsystem or pathway that their identifiers have in BiGG, VMH, KEGG or MetaCyc, so a group may be only a fragment of its pathway.

1. Adenylosuccinate synthase (ADSS), EC 6.3.4.4
   L-Aspartate + GTP + IMP -> N6-(1,2-Dicarboxyethyl)-AMP + GDP + 2 H+ + Phosphate  (cytosol)
   Genes: WP_018982595.1

2. Adenylsuccinate lyase (ADSL1r), EC 4.3.2.2
   N6-(1,2-Dicarboxyethyl)-AMP <-> AMP + Fumarate  (cytosol)
   Genes: WP_018981924.1

3. Adenylosuccinate lyase (ADSL2r), EC 4.3.2.2
   (S)-2-[5-Amino-1-(5-phospho-D-ribosyl)imidazole-4-carboxamido]succinate <-> 5-Amino-1-(5-Phospho-D-ribosyl)imidazole-4-carboxamide + Fumarate  (cytosol)
   Genes: WP_018981924.1

4. Phosphoribosylaminoimidazolecarboxamide formyltransferase (AICART), EC 2.1.2.3
   10-Formyltetrahydrofolate + 5-Amino-1-(5-Phospho-D-ribosyl)imidazole-4-carboxamide <-> 5-Formamido-1-(5-phospho-D-ribosyl)imidazole-4-carboxamide + 5,6,7,8-Tetrahydrofolate  (cytosol)
   Genes: WP_018982331.1

5. IMP cyclohydrolase (IMPC), EC 3.5.4.10
   H2O + IMP <-> 5-Formamido-1-(5-phospho-D-ribosyl)imidazole-4-carboxamide  (cytosol)
   Genes: WP_018982331.1

6. Phosphoribosylglycinamide formyltransferase (GARFT), EC 2.1.2.2
   10-Formyltetrahydrofolate + N1-(5-Phospho-D-ribosyl)glycinamide <-> N2-Formyl-N1-(5-phospho-D-ribosyl)glycinamide + H+ + 5,6,7,8-Tetrahydrofolate  (cytosol)
   Genes: WP_018981856.1

7. Phosphoribosylformylglycinamidine synthase (PRFGS), EC 6.3.5.3
   ATP + N2-Formyl-N1-(5-phospho-D-ribosyl)glycinamide + L-Glutamine + H2O -> ADP + 2-(Formamido)-N1-(5-phospho-D-ribosyl)acetamidine + L-Glutamate + H+ + Phosphate  (cytosol)
   Genes: WP_018983468.1

8. Phosphoribosylaminoimidazole synthase (PRAIS), EC 6.3.3.1
   ATP + 2-(Formamido)-N1-(5-phospho-D-ribosyl)acetamidine -> ADP + 5-amino-1-(5-phospho-D-ribosyl)imidazole + 2 H+ + Phosphate  (cytosol)
   Genes: WP_018981855.1

9. Phosphoribosylaminoimidazole carboxylase (AIRC2), EC 6.3.4.18
   5-amino-1-(5-phospho-D-ribosyl)imidazole + ATP + Bicarbonate -> 5-phosphoribosyl-5-carboxyaminoimidazole + ADP + H+ + Phosphate  (cytosol)
   Genes: WP_018982581.1

10. Phosphoribosylaminoimidazole carboxylase (mutase rxn) (AIRC3), EC 5.4.99.18
   5-amino-1-(5-phospho-D-ribosyl)imidazole-4-carboxylate <-> 5-phosphoribosyl-5-carboxyaminoimidazole  (cytosol)
   Genes: WP_018982580.1

11. Aspartate carbamoyltransferase (ASPCT), EC 2.1.3.2
   L-Aspartate + Carbamoyl phosphate -> N-Carbamoyl-L-aspartate + H+ + Phosphate  (cytosol)
   Genes: WP_018982490.1

12. Dihydroorotase (DHORTS), EC 3.5.2.3
   (S)-Dihydroorotate + H2O <-> N-Carbamoyl-L-aspartate + H+  (cytosol)
   Genes: WP_018984224.1 or WP_026294455.1

13. CTP synthase (glutamine) (CTPS2), EC 6.3.4.2
   ATP + L-Glutamine + H2O + UTP -> ADP + CTP + L-Glutamate + 2 H+ + Phosphate  (cytosol)
   Genes: WP_018983540.1

14. Dihydoorotic acid dehydrogenase (quinone8) (DHORD2)
   (S)-Dihydroorotate + Ubiquinone-8 -> Orotate + Ubiquinol-8  (cytosol)
   Genes: WP_018981757.1

15. Orotate phosphoribosyltransferase (ORPT), EC 2.4.2.10
   Orotidine 5'-phosphate + Diphosphate <-> Orotate + 5-Phospho-alpha-D-ribose 1-diphosphate  (cytosol)
   Genes: WP_018982221.1

16. Glutamine phosphoribosyldiphosphate amidotransferase (GLUPRT), EC 2.4.2.14
   L-Glutamine + H2O + 5-Phospho-alpha-D-ribose 1-diphosphate -> L-Glutamate + Diphosphate + 5-Phospho-beta-D-ribosylamine  (cytosol)
   Genes: WP_018982092.1

17. Phosphoribosylglycinamide synthase (PRAGSr), EC 6.3.4.13
   ATP + Glycine + 5-Phospho-beta-D-ribosylamine <-> ADP + N1-(5-Phospho-D-ribosyl)glycinamide + H+ + Phosphate  (cytosol)
   Genes: WP_018982329.1

18. GAR transformylase-T (GART), EC 2.1.2.-
   ATP + Formate + N1-(5-Phospho-D-ribosyl)glycinamide -> ADP + N2-Formyl-N1-(5-phospho-D-ribosyl)glycinamide + H+ + Phosphate  (cytosol)
   Genes: WP_018984804.1

19. Dihydroorotic acid (menaquinone-8) (DHORD5)
   (S)-Dihydroorotate + Menaquinone 8 -> Menaquinol 8 + Orotate  (cytosol)
   Genes: WP_018981757.1

20. Dihydoorotic acid dehydrogenase  irreversible (DHORDi), EC 1.3.99.11
   (S)-Dihydroorotate + O2 -> Hydrogen peroxide + Orotate  (cytosol)
   Genes: WP_018981757.1

21. IMP dehydrogenase (IMPD), EC 1.1.1.205
   H2O + IMP + NAD+ -> H+ + NADH + Xanthosine 5'-phosphate  (cytosol)
   Genes: WP_018981442.1 or WP_018983036.1 or WP_018983820.1

22. GMP synthase (GMPS2), EC 6.3.5.2
   ATP + L-Glutamine + H2O + Xanthosine 5'-phosphate -> AMP + L-Glutamate + GMP + 2 H+ + Diphosphate  (cytosol)
   Genes: WP_018983035.1

23. Orotidine-5'-phosphate decarboxylase (OMPDC), EC 4.1.1.23
   H+ + Orotidine 5'-phosphate -> CO2 + UMP  (cytosol)
   Genes: WP_018981826.1

24. Phosphoribosylaminoimidazolesuccinocarboxamide synthase (PRASCSi), EC 6.3.2.6
   5-amino-1-(5-phospho-D-ribosyl)imidazole-4-carboxylate + L-Aspartate + ATP -> (S)-2-[5-Amino-1-(5-phospho-D-ribosyl)imidazole-4-carboxamido]succinate + ADP + H+ + Phosphate  (cytosol)
   Genes: WP_018981840.1

Genes: WP_018981924.1, WP_018982595.1, WP_018982331.1, WP_018982581.1, WP_018982580.1, WP_018982490.1, WP_018983540.1, WP_018981757.1, WP_018984224.1, WP_026294455.1, WP_018981856.1, WP_018984804.1, WP_018982092.1, WP_018983035.1, WP_018981442.1, WP_018983036.1, WP_018983820.1, WP_018981826.1, WP_018982221.1, WP_018982329.1, WP_018981855.1, WP_018981840.1, WP_018983468.1